Chromatin organisation > nucleosome remodeling > other chromatin remodeling activities > SSO1653-like group > chromatin remodeling factor (ERCC6)
Chara braunii, MapMan bin assignment (PLAZA 5.0)

Identifier: 12.4.8.2.3
Parent bin: Chromatin organisation > nucleosome remodeling > other chromatin remodeling activities > SSO1653-like group

Genes assigned to this bin (2):
- CBR_g37246
- CBR_g39569
